Organism: Rattus norvegicus (translated from human by orthology)

Regulation collected from pathway and interaction resources:
1. Nek1 acts on [this gene product] [HPRD, InnateDB, Lit-BM-17, PhosphoPoint, SPIKE; PMID 14690447, 17145710]
2. Atr acts on [this gene product] [SPIKE; PMID 18077418]
3. Prkcz (Protein kinase C zeta type) acts on [this gene product] [HPRD, PhosphoPoint; PMID 14697253]
4. A0A0G2JSI8 regulates transcription of [this gene product] [HTRIdb; PMID 20610535]
5. Esr1 regulates transcription of [this gene product] [HTRIdb; PMID 18414489]
6. Binding partners, no direction known: Scoc [HINT, HuRI; PMID 16484223, 33961781]

Target: Fez2
Identifier: A0A8I6A8A8